1-deoxy-D-xylulose 5-phosphate biosynthesis in Micromonospora echinofusca

Class: Metabolic intermediate biosynthesis. Proteins placed by automatic annotation (unreviewed entries).

Sub-pathway: 1-deoxy-D-xylulose 5-phosphate from D-glyceraldehyde 3-phosphate and pyruvate
Step 1 of 1: 1-deoxy-D-xylulose-5-phosphate synthase (EC 2.2.1.7). Genes: dxs (GA0070610_3994, A0A1C5GCW3)
  D-glyceraldehyde 3-phosphate + pyruvate + H(+) = 1-deoxy-D-xylulose 5-phosphate + CO2 [RHEA:12605]
